Organism: Cucumis sativus L.
Source: MapMan bin assignment (PLAZA 5.0)

Ribonuclease activities (11):
CsaV3_1G000660 CsaV3_2G010080 CsaV3_2G018000 CsaV3_3G040620 CsaV3_3G042650 CsaV3_3G043900 CsaV3_3G048450 CsaV3_4G025060 CsaV3_4G030580 CsaV3_4G033360 CsaV3_6G036810

Plastidial mRNA stabilisation (4):
CsaV3_1G000940, CsaV3_3G001570, CsaV3_3G038090, CsaV3_3G035830

Modification (58):
CsaV3_1G001200, CsaV3_1G002940, CsaV3_1G004300, CsaV3_1G004400, CsaV3_1G005390, CsaV3_1G005980, CsaV3_1G031020, CsaV3_1G035660, CsaV3_1G036130, CsaV3_1G037690, CsaV3_1G038900, CsaV3_1G042690, CsaV3_1G044660, CsaV3_2G006480, CsaV3_2G009190, CsaV3_2G029100, CsaV3_2G029510, CsaV3_2G033610, CsaV3_3G011870, CsaV3_3G013270, CsaV3_3G022620, CsaV3_3G022690, CsaV3_3G039270, CsaV3_3G039350, CsaV3_3G040080,
CsaV3_3G040090, CsaV3_3G040100, CsaV3_3G040110, CsaV3_3G040120, CsaV3_3G043150, CsaV3_3G046900, CsaV3_4G000690, CsaV3_4G008290, CsaV3_4G024220, CsaV3_4G032500, CsaV3_5G000430, CsaV3_5G006210, CsaV3_5G023460, CsaV3_5G023620, CsaV3_5G028110, CsaV3_5G029410, CsaV3_5G029970, CsaV3_5G029990, CsaV3_5G030000, CsaV3_5G030020, CsaV3_5G033800, CsaV3_5G039800, CsaV3_6G004150, CsaV3_6G017310, CsaV3_6G018530,
CsaV3_6G023800, CsaV3_6G023810, CsaV3_6G040730, CsaV3_6G046330, CsaV3_7G001270, CsaV3_7G008660, CsaV3_7G008820, CsaV3_7G032800

Pre-mRNA splicing (42):
CsaV3_1G006530, CsaV3_1G008180, CsaV3_1G017070, CsaV3_1G032460, CsaV3_1G034610, CsaV3_1G035710, CsaV3_1G038160, CsaV3_1G041710, CsaV3_2G002040, CsaV3_2G004500, CsaV3_2G009100, CsaV3_2G030450, CsaV3_2G033770, CsaV3_3G005150, CsaV3_3G009380, CsaV3_3G012610, CsaV3_3G016240, CsaV3_3G020220, CsaV3_3G023000, CsaV3_3G025150, CsaV3_3G028800, CsaV3_3G042020, CsaV3_3G043110, CsaV3_3G049580, CsaV3_4G012020,
CsaV3_4G032180, CsaV3_4G032580, CsaV3_5G005760, CsaV3_5G024140, CsaV3_5G025020, CsaV3_5G025450, CsaV3_5G025680, CsaV3_5G025690, CsaV3_5G025700, CsaV3_5G027060, CsaV3_5G031420, CsaV3_5G036110, CsaV3_6G002540, CsaV3_6G043910, CsaV3_7G025270, CsaV3_7G026910, CsaV3_UNG047340

Post-transcriptional gene expression regulation (12):
CsaV3_1G015490, CsaV3_6G031600, CsaV3_2G008490, CsaV3_1G037710, CsaV3_6G004950, CsaV3_6G003710, CsaV3_3G001900, CsaV3_6G044150, CsaV3_4G032160, CsaV3_7G007980, CsaV3_3G015170, CsaV3_3G035530

MapMan bin: RNA processing > organelle machinery
Identifier: 16.11
Parent bin: RNA processing
Child terms with annotated genes: RNA processing > organelle machinery > ribonuclease activities (11); RNA processing > organelle machinery > plastidial mRNA stabilisation (4); RNA processing > organelle machinery > RNA modification (58); RNA processing > organelle machinery > pre-mRNA splicing (42); RNA processing > organelle machinery > post-transcriptional gene expression regulation (12)
